Organism: Sphingomonas crocodyli. Proteins placed by automatic annotation (unreviewed entries).

Sub-pathway: FMN from riboflavin (ATP route)
Step 1 of 1: riboflavin kinase (EC 2.7.1.26); FAD synthase (EC 2.7.7.2). Genes: EOD43_00150 (A0A437M3W4)
  riboflavin + ATP = FMN + ADP + H(+) [RHEA:14357]
  FMN + ATP + H(+) = FAD + diphosphate [RHEA:17237]

Pathway: FMN biosynthesis (cofactor biosynthesis) in Sphingomonas crocodyli.
